Organism: Mycoplana azooxidifex. Proteins placed by automatic annotation (unreviewed entries).

Member: cellulose synthase (UDP-forming) (EC 2.4.1.12). Genes: GGQ64_000887 (A0A7W6D2S1)
  [(1->4)-beta-D-glucosyl](n) + UDP-alpha-D-glucose = [(1->4)-beta-D-glucosyl](n+1) + UDP + H(+) [RHEA:19929]
Other members. Genes: GGQ64_000888 (A0A7W6D6V7)

Pathway: bacterial cellulose biosynthesis (glycan metabolism) in Mycoplana azooxidifex.
